Pathway: Cobalamin transport and metabolism - Bacteroides fragilis YCH46
KEGG pathway bfr04980
Organism: Bacteroides fragilis YCH46 (Prokaryotes > Bacteria > Bacteroidota > Bacteroides)
Genes are placed on KEGG's reference pathway by orthology. The organism may not use every step.
Class: Organismal Systems > Digestive system

[Interactions and regulation (reference wiring, genes placed by orthology)]
- BF2502 [MMAB]/BF4276 [MMAB] activates Cob(II)alamin by binding.
- Cobamide coenzyme activates BF3800 [MUT]/BF3801 [MUT].
- Cobamide coenzyme binds BF0789 [MMAA].
- BF0789 [MMAA] binds BF3800 [MUT]/BF3801 [MUT].

[Genes]
- BF2502: putative ATP:cob(I)alamin adenosyltransferase [K00798; EC 2.5.1.17]
- BF4276: conserved hypothetical protein [K00798; EC 2.5.1.17]
- BF0789: putative ArgK protein with ATPase and kinase domains [K07588; EC 3.6.5.-]
- BF3800: methylmalonyl-CoA mutase large subunit [K01847; EC 5.4.99.2]
- BF3801: methylmalonyl-CoA mutase small subunit [K01847; EC 5.4.99.2]
- BF3199: 5-methyltetrahydrofolate-homocysteine methyltransferase [K00548; EC 2.1.1.13]
